# Mannose type O-glycan biosynthesis - Cutibacterium modestum
KEGG pathway prl00515
Organism: Cutibacterium modestum (Prokaryotes > Bacteria > Actinomycetota > Cutibacterium)
Projected from a reference pathway through KEGG orthologs, so not all of it need apply to this organism.
Class: Metabolism > Glycan biosynthesis and metabolism

Reactions
Dolichyl phosphate D-mannose + [Protein]-L-serine => (Man)1 (Ser/Thr)1. Dolichyl phosphate D-mannose + [Protein]-L-serine <=> Dolichyl phosphate + G13027 (R07620, EC 2.4.1.109). Catalysed by dolichyl-phosphate-mannose-protein mannosyltransferase: BCB70_03800.
